Organism: Flavobacterium micromati. Proteins placed by automatic annotation (unreviewed entries).

Sub-pathway: 2-hydroxy-3-oxobutyl phosphate from D-ribulose 5-phosphate
Step 1 of 1: 3,4-dihydroxy-2-butanone-4-phosphate synthase (EC 4.1.99.12). Genes: ribB (SAMN05444372_11058, A0A1M5MVL8)
  D-ribulose 5-phosphate = (2S)-2-hydroxy-3-oxobutyl phosphate + formate + H(+) [RHEA:18457]

Sub-pathway: 5-amino-6-(D-ribitylamino)uracil from GTP
Step 2 of 4: diaminohydroxyphosphoribosylaminopyrimidine deaminase (EC 3.5.4.26); 5-amino-6-(5-phosphoribosylamino)uracil reductase (EC 1.1.1.193). Genes: SAMN05444372_112152 (A0A1M5PCK6)
  2,5-diamino-6-hydroxy-4-(5-phosphoribosylamino)-pyrimidine + H2O + H(+) = 5-amino-6-(5-phospho-D-ribosylamino)uracil + NH4(+) [RHEA:21868]
  5-amino-6-(5-phospho-D-ribitylamino)uracil + NADP(+) = 5-amino-6-(5-phospho-D-ribosylamino)uracil + NADPH + H(+) [RHEA:17845]

Sub-pathway: riboflavin from 2-hydroxy-3-oxobutyl phosphate and 5-amino-6-(D-ribitylamino)uracil
Step 1 of 2: 6,7-dimethyl-8-ribityllumazine synthase (EC 2.5.1.78). Genes: ribH (SAMN05444372_102193, A0A1M5GXA5)
  (2S)-2-hydroxy-3-oxobutyl phosphate + 5-amino-6-(D-ribitylamino)uracil = 6,7-dimethyl-8-(1-D-ribityl)lumazine + phosphate + 2 H2O + H(+) [RHEA:26152]

Pathway: riboflavin biosynthesis (cofactor biosynthesis) in Flavobacterium micromati.
